A KEGG organism pathway
Organism: Janibacter terrae (Prokaryotes > Bacteria > Actinomycetota > Janibacter)
Projected from a reference pathway through KEGG orthologs, so not all of it need apply to this organism.
Only part of this genome's gene assignments is listed here.

Reaction sequence 1 (genes listed for only part of it):
1. Pyruvate => (S)-2-Acetolactate. (S)-2-Acetolactate + CO2 <=> 2 Pyruvate (R00226, EC 2.2.1.6). Catalysed by acetolactate synthase I/III small subunit: ilvN (V3C34_07560).
2. (S)-2-Acetolactate <=> 3-Hydroxy-3-methyl-2-oxobutanoic acid (R05071, EC 1.1.1.86). Catalysed by ketol-acid reductoisomerase: ilvC (V3C34_07565).
3. 3-Hydroxy-3-methyl-2-oxobutanoic acid <=> (R)-2,3-Dihydroxy-3-methylbutanoate. (R)-2,3-Dihydroxy-3-methylbutanoate + NADP+ <=> 3-Hydroxy-3-methyl-2-oxobutanoic acid + NADPH + H+ (R04440, EC 1.1.1.86). Catalysed by ketol-acid reductoisomerase: ilvC.
  Alternative to steps 2-3: (S)-2-Acetolactate => (R)-2,3-Dihydroxy-3-methylbutanoate. (R)-2,3-Dihydroxy-3-methylbutanoate + NADP+ <=> (S)-2-Acetolactate + NADPH + H+ (R04439, EC 1.1.1.86). Catalysed by ketol-acid reductoisomerase: ilvC.
4. (R)-2,3-Dihydroxy-3-methylbutanoate => 3-Methyl-2-oxobutanoic acid. (R)-2,3-Dihydroxy-3-methylbutanoate <=> 3-Methyl-2-oxobutanoic acid + H2O (R04441, EC 4.2.1.9). Catalysed by dihydroxy-acid dehydratase: ilvD (V3C34_07580).
5. 3-Methyl-2-oxobutanoic acid => L-Valine. Reaction R01214.
6. New starting compound: 2-Oxobutanoate => (S)-2-Aceto-2-hydroxybutanoate. Pyruvate + 2-Oxobutanoate <=> (S)-2-Aceto-2-hydroxybutanoate + CO2 (R08648, EC 2.2.1.6). Catalysed by acetolactate synthase I/III small subunit: ilvN.
7. (S)-2-Aceto-2-hydroxybutanoate <=> (R)-3-Hydroxy-3-methyl-2-oxopentanoate (R05069, EC 1.1.1.86). Catalysed by ketol-acid reductoisomerase: ilvC.
8. (R)-3-Hydroxy-3-methyl-2-oxopentanoate <=> (R)-2,3-Dihydroxy-3-methylpentanoate. (R)-2,3-Dihydroxy-3-methylpentanoate + NADP+ <=> (R)-3-Hydroxy-3-methyl-2-oxopentanoate + NADPH + H+ (R05068, EC 1.1.1.86). Catalysed by ketol-acid reductoisomerase: ilvC.
9. (R)-2,3-Dihydroxy-3-methylpentanoate => (S)-3-Methyl-2-oxopentanoic acid. (R)-2,3-Dihydroxy-3-methylpentanoate <=> (S)-3-Methyl-2-oxopentanoic acid + H2O (R05070, EC 4.2.1.9). Catalysed by dihydroxy-acid dehydratase: ilvD.
10. (S)-3-Methyl-2-oxopentanoic acid => L-Isoleucine. Reaction R02199.

Reaction sequence 2:
1. 3-Methyl-2-oxobutanoic acid + Acetyl-CoA => alpha-Isopropylmalate. alpha-Isopropylmalate + CoA <=> Acetyl-CoA + 3-Methyl-2-oxobutanoic acid + H2O (R01213, EC 2.3.3.13). Catalysed by 2-isopropylmalate synthase: cimA (V3C34_07600), leuA (V3C34_12875).
2. alpha-Isopropylmalate <=> (2R,3S)-3-Isopropylmalate. alpha-Isopropylmalate <=> 2-Isopropylmaleate + H2O (R03968, EC 4.2.1.33). Catalysed by 3-isopropylmalate/(R)-2-methylmalate dehydratase large subunit: leuC (V3C34_07660); 3-isopropylmalate/(R)-2-methylmalate dehydratase small subunit: leuD (V3C34_07665). Then: (2R,3S)-3-Isopropylmalate <=> 2-Isopropylmaleate + H2O (R04001, EC 4.2.1.33). Catalysed by 3-isopropylmalate/(R)-2-methylmalate dehydratase large subunit: leuC; 3-isopropylmalate/(R)-2-methylmalate dehydratase small subunit: leuD.
3. (2R,3S)-3-Isopropylmalate => 4-Methyl-2-oxopentanoate. (2R,3S)-3-Isopropylmalate + NAD+ <=> (2S)-2-Isopropyl-3-oxosuccinate + NADH + H+ (R04426, EC 1.1.1.85). Catalysed by 3-isopropylmalate dehydrogenase: V3C34_07585. Then: 4-Methyl-2-oxopentanoate + CO2 <=> (2S)-2-Isopropyl-3-oxosuccinate (R01652). Non-enzymatic.

Reaction sequence 3 (genes listed for only part of it):
1. Pyruvate => (R)-2-Methylmalate. Reaction R07399.
2. (R)-2-Methylmalate => 2-Methylmaleate. (R)-2-Methylmalate <=> 2-Methylmaleate + H2O (R03896, EC 4.2.1.35). Catalysed by 3-isopropylmalate/(R)-2-methylmalate dehydratase large subunit: leuC; 3-isopropylmalate/(R)-2-methylmalate dehydratase small subunit: leuD.
3. 2-Methylmaleate => D-erythro-3-Methylmalate. 2-Methylmaleate + H2O <=> D-erythro-3-Methylmalate (R03898, EC 4.2.1.35). Catalysed by 3-isopropylmalate/(R)-2-methylmalate dehydratase large subunit: leuC; 3-isopropylmalate/(R)-2-methylmalate dehydratase small subunit: leuD.
4. D-erythro-3-Methylmalate => 2-Oxobutanoate. 2-Oxobutanoate + CO2 + NADH + H+ <=> D-erythro-3-Methylmalate + NAD+ (R00994, EC 1.1.1.85). Catalysed by 3-isopropylmalate dehydrogenase: V3C34_07585.

Further reactions:
  L-Threonine => 2-Oxobutanoate. L-Threonine <=> 2-Oxobutanoate + Ammonia (R00996, EC 4.3.1.19). Catalysed by threonine dehydratase: V3C34_01405.

The pathway described above: Valine, leucine and isoleucine biosynthesis - Janibacter terrae
KEGG pathway jtr00290
Class: Metabolism > Amino acid metabolism

Modules complete in this genome:
  Valine/isoleucine biosynthesis, pyruvate => valine / 2-oxobutanoate => isoleucine (M00019)
  Isoleucine biosynthesis, threonine => 2-oxobutanoate => isoleucine (M00570)
  Leucine biosynthesis, 2-oxoisovalerate => 2-oxoisocaproate (M00432)
